# LOC103838949 targets

Organism: Brassica rapa
Source: PlantRegMap

Genes with the motif in their promoter (1225):
LOC103847043, LOC103865927, LOC103867960, LOC103870458, LOC103851036, LOC103834766, LOC103850385, LOC103847336, LOC103853006, LOC103830918, LOC103839380, LOC103847216, LOC103838227, LOC103851931, LOC103852174, LOC103833824, LOC103856170, LOC103837795, LOC103828365, LOC103859085, LOC103861527, LOC103865796, LOC103828338, LOC103840266, LOC103835017,
LOC103847507, LOC103847398, LOC103837699, LOC103839503, LOC103829097, LOC103850604, LOC103833579, LOC103840306, LOC103848233, LOC103850528, LOC103830838, LOC103836196, LOC103835399, LOC103848020, LOC103841934, LOC103848105, LOC103858569, LOC103858958, LOC103874295, LOC103874627, LOC103870985, LOC103870409, LOC103864017, LOC103865427, LOC103836994,
LOC103858291, LOC103874432, LOC103831428, TRNAA-UGC, LOC103873016, LOC103847655, LOC103834509, LOC103837104, LOC103835195, LOC103832649, LOC103864608, LOC103858418, LOC103844850, LOC103840938, LOC103854747, LOC103838390, LOC103828540, LOC103835402, LOC103829623, LOC103828239, LOC103831575, LOC103840514, LOC103867941, LOC103856264, LOC103840158,
LOC103869449, LOC103863307, LOC103861153, LOC103832918, LOC103827535, LOC103839107, LOC103854806, LOC103848577, LOC103848100, LOC103836252, LOC103830683, LOC103855313, LOC103841905, LOC103836111, LOC103838297, LOC103868936, LOC103828427, LOC103852748, LOC103833377, LOC103855818, LOC103856473, LOC103857100, LOC103836471, LOC103868136, LOC103850369,
LOC103872167, LOC103838170, LOC103851979, LOC103849283, LOC103856260, LOC103839571, LOC103830122, LOC103869170, LOC103841529, LOC103870754, LOC103848386, LOC103860174, LOC103829085, LOC103873953, LOC103840853, LOC103845460, LOC103870309, LOC103854101, LOC103834378, LOC103867794, LOC103873778, LOC103855914, LOC103832269, LOC103832687, LOC103829519,
LOC103865132, LOC103852002, LOC103828302, LOC103874874, LOC103854666, LOC103856494, LOC103873711, LOC103857954, LOC103846076, LOC103839141, LOC103828138, LOC103833507, LOC103845561, LOC103837157, LOC103856842, LOC103848856, LOC103855858, LOC103832839, LOC103874560, LOC103835955, LOC103852336, LOC103850396, LOC103858370, LOC103848972, LOC103855747,
LOC103835304, LOC103872971, LOC103869481, LOC103832301, LOC103857214, LOC103840450, LOC103835241, LOC103838355, LOC103869334, LOC103874487, LOC103868491, LOC103837485, LOC103854168, LOC103854288, LOC103838019, LOC103869455, LOC103870571, LOC103832131, LOC103836796, LOC103828945, LOC103850504, LOC103873352, LOC103828446, LOC103870779, LOC103827731,
LOC103846408, LOC103840116, LOC103829140, LOC103844578, LOC103859533, LOC103849222, LOC103858680, LOC103851862, LOC103839159, LOC103855485, LOC103830158, LOC103870483, LOC103854834, LOC103863662, LOC103873400, LOC103854446, LOC103847121, LOC103840391, LOC103869253, LOC103850402, LOC103861834, LOC103855718, LOC103833686, LOC103846433, LOC103840805,
LOC103871106, LOC103856082, LOC103829129, LOC103868009, LOC103870356, LOC103863609, LOC103856811, LOC103855435, LOC103862470, LOC103862408, LOC103861200, LOC103845148, LOC103866053, LOC103854476, LOC103842881, LOC103861689, LOC103858287, LOC103861893, LOC103832719, LOC103862108, LOC103841725, LOC103873204, LOC103834617, LOC103853478, LOC103836673,
LOC103872154, LOC103858827, LOC103861256, LOC103842627, LOC103853491, LOC103857475, LOC103861887, LOC103867625, LOC103874887, LOC103830785, LOC103846614, LOC103872124, LOC103850018, LOC103873320, LOC103830554, LOC103868343, LOC103846109, LOC103832315, LOC103853548, LOC103829920, LOC103841520, LOC103848244, LOC103839834, LOC103870143, LOC103831420,
LOC103863015, LOC103838328, LOC103869861, LOC103871205, LOC103855532, LOC103832386, LOC103841544, LOC103829903, LOC103838076, LOC103873321, LOC103842496, LOC103846714, LOC103852364, LOC103842294, LOC103873108, LOC103870358, LOC103854578, LOC103842278, LOC103866427, LOC103846803, LOC103872460, LOC103843948, LOC103867648, LOC103831556, LOC103834034,
LOC103827759, LOC103862953, LOC103842626, LOC103834845, LOC103872536, LOC103848180, LOC103866540, LOC103837554, LOC103828551, LOC103867629, LOC103842779, LOC103868114, LOC103828960, LOC103868694, LOC103848452, LOC103861377, LOC103861742, LOC103872504, LOC103861158, LOC103832504, LOC103861425, LOC103873345, LOC103842547, LOC103848479, LOC103847380,
LOC103843425, LOC103853504, LOC103837466, LOC103870223, LOC103831569, LOC103865230, LOC103828901, LOC103836209, LOC103869510, LOC103836851, LOC103850273, LOC103835896, LOC103850546, LOC103863894, LOC103851128, LOC103840255, LOC103852517, LOC103852037, LOC103838606, LOC103833959, LOC103858747, LOC103863163, LOC103843226, LOC103865420, LOC103866568,
LOC103849384, LOC103864986, LOC103848460, LOC103859631, LOC103841431, LOC103848187, LOC103856110, LOC103839808, LOC103869504, LOC103836163, LOC103837580, LOC103846911, TRNAD-GUC, LOC103862972, LOC103849600, LOC103859350, LOC103853904, LOC103863560, LOC103844580, LOC103862271, LOC103829334, LOC103849860, LOC103875123, LOC103830859, LOC103857387,
LOC103838057, LOC103856885, LOC103856493, LOC103842109, LOC103863661, LOC103844713, LOC103874858, LOC103844075, LOC103831002, LOC103836866, LOC103862073, LOC103863927, LOC103851227, LOC103848484, LOC103829387, LOC103854425, LOC103874799, LOC103845363, LOC103857479, LOC103848261, LOC103872160, LOC103858027, LOC103828075, LOC103846633, LOC103870755,
LOC103870012, LOC103856468, LOC103871542, LOC103851161, LOC103835661, LOC103868981, LOC103836656, LOC103835244, LOC103830614, LOC103852172, LOC103860000, TRNAF-GAA, LOC103835992, LOC103832518, LOC103844412, LOC103841659, TRNAA-CGC, LOC103846900, LOC103874716, LOC103859308, LOC103871576, LOC103832720, TRNAT-AGU, LOC103857971, LOC103851027,
LOC103840902, LOC103865310, LOC103843560, LOC103857040, LOC103849734, LOC103841871, LOC103846298, LOC103835093, LOC103874387, LOC103831149, LOC103830608, LOC103871366, LOC103836893, LOC103830398, LOC103843885, LOC103870512, LOC103864466, LOC103836442, LOC103862346, LOC103833473, LOC103858762, LOC103854333, LOC103829536, LOC103851146, LOC103864778,
LOC103851923, LOC103835099, LOC103828824, LOC103837330, LOC103865165, LOC103850812, LOC103875021, LOC103844533, LOC103875245, LOC103867969, LOC103869099, LOC103831914, LOC103830532, LOC103845087, LOC103866557, LOC103836514, LOC103852196, LOC103856826, LOC103833952, LOC103851992, LOC103869992, LOC103835243, LOC103869976, LOC103872401, LOC103858651,
LOC103857947, LOC103862786, LOC103833135, LOC103848033, LOC103869812, LOC103840453, LOC103865923, LOC103860799, LOC103849949, LOC103872304, LOC103860482, LOC103837792, LOC103850108, LOC103854295, LOC103836618, LOC103852477, LOC103838086, LOC103865689, LOC103844308, LOC103862876, LOC103833696, LOC103862716, LOC103852977, LOC103851730, LOC103848786,
LOC103863528, LOC103831766, LOC103843956, LOC103864600, LOC103846091, LOC103872833, LOC103830267, LOC103841528, LOC103854092, LOC103827988, LOC103868397, LOC103855193, LOC103859009, LOC103866410, LOC103866177, LOC103840048, LOC103867441, LOC103867620, LOC103869847, LOC103867962, LOC103833213, LOC103840508, LOC103844545, LOC103832428, LOC103870007,
LOC103856948, LOC103831414, LOC103833750, LOC103857455, LOC103861537, LOC103836138, LOC103830154, LOC103839643, LOC103838976, LOC103858168, LOC103833718, LOC103850266, LOC103873779, LOC103846105, LOC103872540, LOC103854699, LOC103833515, LOC103853384, LOC103841576, LOC103868260, LOC103845178, LOC103832338, LOC103868995, LOC103860498, LOC103840735,
LOC103866495, LOC103850532, LOC103835501, LOC103841695, LOC103850974, LOC103862651, LOC103841854, LOC103841238, LOC103827720, LOC103864607, LOC103866094, LOC103858161, LOC103865589, LOC103871823, LOC103861160, LOC103867522, LOC103843727, LOC103859629, LOC103831864, LOC103869284, LOC103867344, LOC103866848, LOC103846318, LOC103861486, LOC103836670,
LOC103871317, LOC103870372, LOC103837984, LOC103862521, LOC103864807, LOC103849137, LOC103862528, LOC103862967, LOC103869900, LOC103869166, LOC103836310, LOC103858891, LOC103868964, LOC103835873, TRNAR-UCU, LOC103863152, LOC103862983, LOC103867152, LOC103834049, LOC103871174, LOC103872149, LOC103829448, LOC103860892, LOC103845992, LOC103872318,
LOC103828833, LOC103851758, LOC103857003, LOC103861898, LOC103855817, LOC103871196, LOC103871934, LOC103873364, LOC103828812, LOC103831975, LOC103862099, LOC103847866, LOC103853509, LOC103869148, LOC103828959, LOC103870532, LOC103852564, LOC103841408, LOC103873595, LOC103834424, LOC103851821, LOC103859553, LOC103847379, LOC103848928, LOC103864276,
LOC103829848, LOC103849022, LOC103843042, LOC103836667, LOC103846776, LOC103857320, LOC103841005, LOC103855789, LOC103858898, LOC103835949, LOC103872484, LOC103837142, LOC103872323, LOC103866827, LOC103861538, LOC103834745, LOC103852280, LOC103859866, LOC103853802, LOC103830315, LOC103842892, LOC103870155, LOC103874781, LOC103851236, LOC103875294,
LOC103841108, LOC103838750, LOC103865253, LOC103871319, LOC103830922, LOC103834356, LOC103836187, LOC103845077, LOC103869755, LOC103829008, LOC103841906, LOC103859933, LOC103870846, LOC103845126, LOC103854836, LOC103842511, TRNAM-CAU, LOC103874433, LOC103853519, LOC103850562, LOC103846511, LOC103843172, LOC103861944, LOC103830475, LOC103851571,
LOC103841891, LOC103857213, LOC103868209, LOC103851460, LOC103832415, LOC103849524, LOC103855454, LOC103847126, LOC103863977, LOC103836040, LOC103850962, LOC103854234, LOC103850506, LOC103860683, LOC103872106, LOC103858121, LOC103859236, LOC103838603, LOC103867795, LOC103861107, LOC103845875, LOC103863103, LOC103832352, LOC103836034, LOC103853732,
LOC103852701, LOC103847461, LOC103858233, LOC103863045, LOC103851978, LOC103860632, LOC103839948, LOC103874226, LOC103849243, LOC103868357, LOC103847680, LOC103875321, LOC103869724, LOC103832857, LOC103859390, LOC103842926, LOC103863057, LOC103857821, LOC103831660, LOC103835767, LOC103852615, LOC103834097, LOC103839497, LOC103846379, LOC103858019,
LOC103854252, LOC103843224, LOC103837008, LOC103833658, LOC103834300, LOC103854093, LOC103866412, LOC103843190, LOC103875302, LOC103840094, LOC103855117, LOC103875277, LOC103839683, LOC103843963, LOC103875044, LOC103866896, LOC103831482, LOC103856043, LOC103845748, TRNAR-UCG, LOC103831210, LOC103851042, LOC103863951, LOC103867840, LOC103857885,
LOC103842414, LOC103866549, LOC103861879, LOC103842561, LOC103860238, LOC103845253, LOC103833627, LOC103872134, LOC103833569, LOC103842435, LOC103867173, LOC103836609, LOC103835234, LOC103837403, LOC103828034, TRNAG-UCC, LOC103871670, LOC103838389, LOC103837579, LOC103865604, LOC103872668, LOC103865254, LOC103839512, LOC103854079, LOC103871855,
LOC103842691, LOC103855419, LOC103848506, LOC103828913, LOC103829268, LOC103846713, LOC103830364, LOC103838095, LOC103837672, LOC103865792, LOC103844946, LOC103828132, LOC103840458, LOC103862746, LOC103863089, LOC103835653, LOC103864077, LOC103857130, LOC103852989, LOC103846025, LOC103860184, LOC103830702, LOC103863088, LOC103874831, LOC103864242,
LOC103831467, LOC103875031, LOC103833303, LOC103845242, LOC103856224, LOC103857715, LOC103849402, LOC103869925, LOC103854008, LOC103866706, LOC103863116, LOC103863323, LOC103865418, LOC103829241, LOC103856099, LOC103868537, LOC103865396, LOC103870033, LOC103860749, LOC103860137, LOC103841644, LOC103829460, LOC103868925, LOC103852686, LOC103852490,
LOC103853859, LOC103870247, LOC103847761, LOC103834500, LOC103847541, LOC103841893, LOC103861797, TRNAR-ACG, LOC103872669, LOC103848566, LOC103851793, LOC103858026, LOC103872936, LOC103873010, LOC103837186, LOC103847562, LOC103829087, LOC103836228, LOC103867676, LOC103840068, LOC103874905, LOC103828504, LOC103866347, LOC103830093, LOC103866093,
LOC103850979, LOC103847186, LOC103851126, LOC103855792, LOC103828460, LOC103862676, LOC103840804, LOC103847263, LOC103866694, LOC103867889, LOC103843495, LOC103869180, LOC103864027, LOC103847385, LOC103851234, LOC103841925, LOC103838637, LOC103856921, LOC103832261, LOC103866372, LOC103849512, LOC103874169, LOC103830677, LOC103849690, LOC103843605,
LOC103865856, LOC103871942, LOC103837324, LOC103828269, LOC103852353, LOC103865509, LOC103831819, LOC103855418, LOC103850721, LOC103858691, LOC103867322, LOC103857930, LOC103842045, LOC103836470, LOC103854729, LOC103869908, LOC103859290, LOC103870377, LOC103873824, LOC103855029, LOC103851332, LOC103841913, LOC103841021, LOC103837674, LOC103836947,
LOC103857301, LOC103845329, LOC103855988, LOC103856226, LOC103830352, LOC103847544, LOC103867600, LOC103871326, LOC103860141, LOC103862522, LOC103842534, LOC103853830, LOC103865430, LOC103851193, LOC103850497, LOC103859953, LOC103870001, LOC103871565, LOC103871021, LOC103855695, LOC103868771, LOC103861790, LOC103850679, LOC103835839, LOC103869265,
LOC103844896, LOC103848737, LOC103838213, LOC103848194, LOC103841594, LOC103868865, LOC103854005, LOC103874536, LOC103866955, LOC103832982, LOC103867769, LOC103851489, LOC103866054, LOC103855462, LOC103844866, LOC103834886, LOC103845224, LOC103874253, LOC103871929, LOC103871958, LOC103857221, LOC103853950, LOC103865772, LOC103859298, LOC103873535,
LOC103853394, LOC103833173, LOC103846014, LOC103859343, LOC103834950, LOC103841927, LOC103837013, LOC103833163, LOC103850070, LOC103850855, LOC103857809, LOC103830395, LOC103855521, LOC103846011, LOC103874436, LOC103863576, LOC103846944, LOC103843371, LOC103845327, LOC103853792, LOC103852500, LOC103863324, LOC103849701, LOC103840996, LOC103870142,
LOC103863581, LOC103841721, LOC103867627, LOC103834463, LOC103849272, LOC103858926, LOC103850733, LOC103835250, LOC103835334, LOC103856287, LOC103865929, LOC103850650, LOC103835587, LOC103873789, LOC103869316, LOC103869786, LOC103829327, LOC103851898, LOC103859900, LOC103868548, LOC103842604, LOC103834403, LOC103836949, LOC103860506, LOC103834474,
LOC103860840, LOC103850344, LOC103841691, LOC103843500, LOC103859561, LOC103869987, LOC103861379, LOC103833999, LOC103843343, LOC103851530, LOC103853521, LOC103835013, LOC103841818, LOC103842888, LOC103864981, LOC103851729, LOC103841479, LOC103831345, LOC103854006, LOC103843167, LOC103862975, LOC103859028, LOC103841475, LOC103829289, LOC103836830,
LOC103859491, LOC103857478, LOC103867280, LOC103846740, LOC103872503, LOC103835941, LOC103847383, LOC103836314, LOC103864710, LOC103846739, LOC103858994, LOC103847031, LOC103834638, TRNAS-CGA, LOC103834490, LOC103857569, LOC103862111, LOC103844270, LOC103833407, LOC103843140, LOC103836095, LOC103855518, LOC103834729, LOC103857958, LOC103851190,
LOC103872147, LOC103838949, LOC103875071, LOC103857614, LOC103834357, LOC103859284, LOC103831878, LOC103844941, LOC103868376, LOC103839480, LOC103852912, LOC103847537, LOC103862351, LOC103860630, LOC103830128, LOC103827918, LOC103843561, LOC103850468, LOC103865245, LOC103850611, LOC103872054, LOC103871605, LOC103849269, LOC103864438, LOC103827871,
LOC103847480, LOC103865461, LOC103828317, LOC103859307, LOC103844306, LOC103862183, LOC103873962, LOC103828021, LOC103836797, LOC103859452, LOC103830217, LOC103850209, LOC103874078, LOC103865027, LOC103840813, LOC103857609, LOC103844573, LOC103867252, LOC103841597, LOC103845571, LOC103871257, LOC103853062, LOC103849125, LOC103859357, LOC103863799,
LOC103838998, LOC103828322, LOC103871472, LOC103860964, LOC103863298, LOC103872105, LOC103850918, LOC103870529, LOC103854420, LOC103836617, LOC103862468, LOC103852816, LOC103842724, LOC103867134, LOC103856449, LOC103848885, LOC103854701, LOC103853470, LOC103853794, LOC103871484, LOC103863018, LOC103836412, LOC103854368, LOC103860612, LOC103868997,
LOC103857673, LOC103850498, LOC103868695, LOC103852371, LOC103856533, LOC103847376, LOC103864171, LOC103854430, LOC103860172, LOC103837606, LOC103842351, LOC103864180, LOC103845795, LOC103845214, LOC103850712, LOC103828839, LOC103856870, LOC103844156, LOC103856613, LOC103830445, LOC103840275, LOC103845020, LOC103842108, LOC103855711, LOC103836479,
LOC103830605, LOC103855971, LOC103839132, LOC103833209, LOC103839383, LOC103831443, LOC103847396, LOC103871682, LOC103856705, LOC103842916, LOC103859501, LOC103850099, LOC103870323, LOC103830794, LOC103844724, LOC103861446, LOC103869866, LOC103845127, LOC103865166, LOC103857165, LOC103844190, LOC103866170, LOC103837760, LOC103864360, LOC103854889,
LOC103831561, LOC103828499, LOC103866441, LOC103872317, LOC103855169, LOC103861519, LOC103857705, LOC103858290, LOC103861347, LOC103839440, LOC103829851, LOC103866862, LOC103857662, LOC103857714, LOC103844932, LOC103846545, LOC103850458, LOC103830345, LOC103839078, LOC103843988, LOC103859692, LOC103839428, LOC103867841, TRNAA-AGC, LOC103850042,
LOC103839947, LOC103846462, LOC103849311, LOC103829971, LOC103845432, LOC103842971, LOC103850991, LOC103848158, LOC103870308, LOC103872498, LOC103856887, LOC103839406, LOC103867492, LOC103833936, LOC103828972, LOC103866448, LOC103843559, LOC103852279, LOC103838299, LOC103832012, LOC103862435, LOC103861555, LOC103862689, LOC103874113, LOC103832370,
LOC103837722, LOC103831922, LOC103868036, LOC103866826, LOC103842121, LOC103865489, LOC103856814, LOC103872404, LOC103875145, TRNAC-GCA, LOC103837671, LOC103847585, LOC103836773, LOC103863684, LOC103844542, LOC103867078, LOC103858955, LOC103835121, LOC103840551, LOC103874084, LOC103866638, LOC103874175, LOC103834504, LOC103866008, LOC103862729
